EMBL GEMs Streptomyces violens NRRL ISP 5597: Glycolysis / Gluconeogenesis
Organism: Streptomyces violens NRRL ISP 5597
18 reactions and 38 genes.
The model file names no subsystems; reactions are grouped by the subsystem or pathway that their identifiers have in BiGG, VMH, KEGG or MetaCyc, so a group may be only a fragment of its pathway.

reaction | equation | compartment | EC | gene rule | PMID
ALCD2y: Alcohol dehydrogenase (ethanol, NADP) | Ethanol + NADP+ <=> Acetaldehyde + H+ + NADPH | cytosol | 1.1.1.1, 1.1.1.184, 1.1.1.2 | WP_030255162.1 or WP_030259849.1 | -
ENO: Enolase | D-Glycerate 2-phosphate <=> H2O + Phosphoenolpyruvate | cytosol | 4.2.1.11 | WP_030262245.1 | -
PYK: Pyruvate kinase | ADP + H+ + Phosphoenolpyruvate => ATP + Pyruvate | cytosol | 2.7.1.40 | WP_030256261.1 or WP_030261489.1 | -
PDH: Pyruvate dehydrogenase | CoA + NAD+ + Pyruvate => Acetyl-CoA + CO2 + NADH | cytosol | 2.3.1.12 | WP_030249113.1 and WP_030252750.1 and WP_030256796.1 | -
GCCc: Glycine-cleavage complex | NAD+ + Dihydrolipolprotein => H+ + NADH + Lipoylprotein | cytosol | 1.8.1.4 | WP_030250292.1 and WP_030254018.1 | -
HEX1: Hexokinase (D-glucose:ATP) | ATP + D-Glucose => ADP + D-Glucose 6-phosphate + H+ | cytosol | 2.7.1.2 | WP_030251226.1 or WP_030252699.1 or WP_030256655.1 or WP_030261176.1 or WP_051831680.1 | -
PGI: Glucose-6-phosphate isomerase | D-Glucose 6-phosphate <=> D-Fructose 6-phosphate | cytosol | 5.3.1.9 | WP_030264464.1 | -
PFK: Phosphofructokinase | ATP + D-Fructose 6-phosphate => ADP + D-Fructose 1,6-bisphosphate + H+ | cytosol | 2.7.1.11 | WP_030261868.1 or (WP_030257817.1 and WP_030261868.1) | -
FBA: Fructose-bisphosphate aldolase | D-Fructose 1,6-bisphosphate <=> Dihydroxyacetone phosphate + Glyceraldehyde 3-phosphate | cytosol | 4.1.2.13 | WP_030259080.1 or WP_030267699.1 | -
TPI: Triose-phosphate isomerase | Dihydroxyacetone phosphate <=> Glyceraldehyde 3-phosphate | cytosol | 5.3.1.1 | WP_030264451.1 or WP_030264454.1 or WP_063829460.1 | -
GAPD: Glyceraldehyde-3-phosphate dehydrogenase | Glyceraldehyde 3-phosphate + NAD+ + Phosphate <=> 3-Phospho-D-glyceroyl phosphate + H+ + NADH | cytosol | 1.2.1.59 | WP_030261307.1 or WP_030264449.1 | -
PGK: Phosphoglycerate kinase | 3-Phospho-D-glycerate + ATP <=> 3-Phospho-D-glyceroyl phosphate + ADP | cytosol | 2.7.2.3 | WP_030264451.1 | -
FBP: Fructose-bisphosphatase | D-Fructose 1,6-bisphosphate + H2O => D-Fructose 6-phosphate + Phosphate | cytosol | 3.1.3.11 | WP_030264239.1 or WP_030265316.1 | -
PEPCK_re: PEPCK re | GTP + Oxaloacetate => CO2 + GDP + Phosphoenolpyruvate | cytosol | 4.1.1.32 | WP_030265459.1 | -
PGM: Phosphoglycerate mutase | D-Glycerate 2-phosphate <=> 3-Phospho-D-glycerate | cytosol | 5.4.2.12 | WP_030250497.1 or WP_030252099.1 or WP_030254751.1 or WP_030256406.1 or WP_030261421.1 or WP_030262475.1 or WP_030263370.1 | -
GLBRAN2: 1,4-alpha-glucan branching enzyme (glycogen -> bglycogen) | Glycogen => Branching glycogen | cytosol | 2.4.1.18 | WP_078600451.1 | -
GLDBRAN2: Glycogen debranching enzyme (bglycogen -> glycogen) | Branching glycogen => Glycogen | cytosol | 2.4.1.18 | WP_030258292.1 | -
GLCP: Glycogen phosphorylase | Glycogen + Phosphate => D-Glucose 1-phosphate | cytosol | - | WP_030258316.1 or WP_078600451.1 | -